Protein biosynthesis > translation elongation > eEF1 aminoacyl-tRNA binding factor activity > eEF1B eEF1A-GDP-recycling complex
Oryza sativa Japonica Group, MapMan bin assignment (MapMan store resource 541)

Identifier: 17.4.1.2
Parent bin: Protein biosynthesis > translation elongation > eEF1 aminoacyl-tRNA binding factor activity
Child terms with annotated genes: Protein biosynthesis > translation elongation > eEF1 aminoacyl-tRNA binding factor activity > eEF1B eEF1A-GDP-recycling complex > component eEF1B-beta/-delta (3); Protein biosynthesis > translation elongation > eEF1 aminoacyl-tRNA binding factor activity > eEF1B eEF1A-GDP-recycling complex > component eEF1B-gamma (3)

Protein biosynthesis > translation elongation > eEF1 aminoacyl-tRNA binding factor activity > eEF1B eEF1A-GDP-recycling complex > component eEF1B-beta/-delta (3):
LOC4344188 LOC4333079 LOC4343894

Protein biosynthesis > translation elongation > eEF1 aminoacyl-tRNA binding factor activity > eEF1B eEF1A-GDP-recycling complex > component eEF1B-gamma (3):
LOC4341354, LOC4328752, LOC4328753
